Organism: Legionella shakespearei DSM 23087. Proteins placed by automatic annotation (unreviewed entries).

Sub-pathway: L-glutamate and succinate from L-arginine
Step 2 of 5: N-succinylarginine dihydrolase (EC 3.5.3.23). Genes: astB (Lsha_1534, A0A0W0YVB4)
  N(2)-succinyl-L-arginine + 2 H2O + 2 H(+) = N(2)-succinyl-L-ornithine + 2 NH4(+) + CO2 [RHEA:19533]
Step 4 of 5: succinylglutamate-semialdehyde dehydrogenase (EC 1.2.1.71). Genes: astD (Lsha_1535, A0A0W0YVD6)
  N-succinyl-L-glutamate 5-semialdehyde + NAD(+) + H2O = N-succinyl-L-glutamate + NADH + 2 H(+) [RHEA:10812]

Pathway: L-arginine degradation via AST pathway (amino-acid degradation) in Legionella shakespearei DSM 23087.
